A KEGG organism pathway
Organism: Pseudoalteromonas piscicida (Prokaryotes > Bacteria > other Gammaproteobacteria > Pseudoalteromonas)
Genes are placed on KEGG's reference pathway by orthology. The organism may not use every step.

Reaction sequence 1
1. Pyruvate => (S)-2-Acetolactate. (S)-2-Acetolactate + CO2 <=> 2 Pyruvate (R00226, EC 2.2.1.6). Catalysed by acetolactate synthase I/II/III large subunit: B1L02_01290, ilvB (B1L02_20565); acetolactate synthase I/III small subunit: B1L02_20570; acetolactate synthase II small subunit: B1L02_01295.
2. (S)-2-Acetolactate <=> 3-Hydroxy-3-methyl-2-oxobutanoic acid (R05071, EC 1.1.1.86). Catalysed by ketol-acid reductoisomerase: B1L02_06255.
3. 3-Hydroxy-3-methyl-2-oxobutanoic acid <=> (R)-2,3-Dihydroxy-3-methylbutanoate. (R)-2,3-Dihydroxy-3-methylbutanoate + NADP+ <=> 3-Hydroxy-3-methyl-2-oxobutanoic acid + NADPH + H+ (R04440, EC 1.1.1.86). Catalysed by ketol-acid reductoisomerase: B1L02_06255.
* Alternative to steps 2-3: (S)-2-Acetolactate => (R)-2,3-Dihydroxy-3-methylbutanoate. (R)-2,3-Dihydroxy-3-methylbutanoate + NADP+ <=> (S)-2-Acetolactate + NADPH + H+ (R04439, EC 1.1.1.86). Catalysed by ketol-acid reductoisomerase: B1L02_06255.
4. (R)-2,3-Dihydroxy-3-methylbutanoate => 3-Methyl-2-oxobutanoic acid. (R)-2,3-Dihydroxy-3-methylbutanoate <=> 3-Methyl-2-oxobutanoic acid + H2O (R04441, EC 4.2.1.9). Catalysed by dihydroxy-acid dehydratase: B1L02_01305.
5. 3-Methyl-2-oxobutanoic acid => L-Valine. L-Valine + 2-Oxoglutarate <=> 3-Methyl-2-oxobutanoic acid + L-Glutamate (R01214, EC 2.6.1.42). Catalysed by branched-chain amino acid aminotransferase: B1L02_01300.
6. New starting compound: 2-Oxobutanoate => (S)-2-Aceto-2-hydroxybutanoate. Pyruvate + 2-Oxobutanoate <=> (S)-2-Aceto-2-hydroxybutanoate + CO2 (R08648, EC 2.2.1.6). Catalysed by acetolactate synthase I/II/III large subunit: B1L02_01290, ilvB; acetolactate synthase I/III small subunit: B1L02_20570; acetolactate synthase II small subunit: B1L02_01295.
7. (S)-2-Aceto-2-hydroxybutanoate <=> (R)-3-Hydroxy-3-methyl-2-oxopentanoate (R05069, EC 1.1.1.86). Catalysed by ketol-acid reductoisomerase: B1L02_06255.
8. (R)-3-Hydroxy-3-methyl-2-oxopentanoate <=> (R)-2,3-Dihydroxy-3-methylpentanoate. (R)-2,3-Dihydroxy-3-methylpentanoate + NADP+ <=> (R)-3-Hydroxy-3-methyl-2-oxopentanoate + NADPH + H+ (R05068, EC 1.1.1.86). Catalysed by ketol-acid reductoisomerase: B1L02_06255.
9. (R)-2,3-Dihydroxy-3-methylpentanoate => (S)-3-Methyl-2-oxopentanoic acid. (R)-2,3-Dihydroxy-3-methylpentanoate <=> (S)-3-Methyl-2-oxopentanoic acid + H2O (R05070, EC 4.2.1.9). Catalysed by dihydroxy-acid dehydratase: B1L02_01305.
10. (S)-3-Methyl-2-oxopentanoic acid => L-Isoleucine. L-Isoleucine + 2-Oxoglutarate <=> (S)-3-Methyl-2-oxopentanoic acid + L-Glutamate (R02199, EC 2.6.1.42). Catalysed by branched-chain amino acid aminotransferase: B1L02_01300.

Reaction sequence 2
1. 3-Methyl-2-oxobutanoic acid + Acetyl-CoA => alpha-Isopropylmalate. alpha-Isopropylmalate + CoA <=> Acetyl-CoA + 3-Methyl-2-oxobutanoic acid + H2O (R01213, EC 2.3.3.13). Catalysed by 2-isopropylmalate synthase: B1L02_00620.
2. alpha-Isopropylmalate <=> (2R,3S)-3-Isopropylmalate. alpha-Isopropylmalate <=> 2-Isopropylmaleate + H2O (R03968, EC 4.2.1.33). Catalysed by 3-isopropylmalate/(R)-2-methylmalate dehydratase large subunit: leuC (B1L02_00630); 3-isopropylmalate/(R)-2-methylmalate dehydratase small subunit: leuD (B1L02_00635). Then: (2R,3S)-3-Isopropylmalate <=> 2-Isopropylmaleate + H2O (R04001, EC 4.2.1.33). Catalysed by 3-isopropylmalate/(R)-2-methylmalate dehydratase large subunit: leuC; 3-isopropylmalate/(R)-2-methylmalate dehydratase small subunit: leuD.
3. (2R,3S)-3-Isopropylmalate => 4-Methyl-2-oxopentanoate. (2R,3S)-3-Isopropylmalate + NAD+ <=> (2S)-2-Isopropyl-3-oxosuccinate + NADH + H+ (R04426, EC 1.1.1.85). Catalysed by 3-isopropylmalate dehydrogenase: leuB (B1L02_00625). Then: 4-Methyl-2-oxopentanoate + CO2 <=> (2S)-2-Isopropyl-3-oxosuccinate (R01652). Non-enzymatic.

Reaction sequence 3 (genes listed for only part of it)
1. Pyruvate => (R)-2-Methylmalate. Reaction R07399. No gene is listed for this step.
2. (R)-2-Methylmalate => 2-Methylmaleate. (R)-2-Methylmalate <=> 2-Methylmaleate + H2O (R03896, EC 4.2.1.35). Catalysed by 3-isopropylmalate/(R)-2-methylmalate dehydratase large subunit: leuC; 3-isopropylmalate/(R)-2-methylmalate dehydratase small subunit: leuD.
3. 2-Methylmaleate => D-erythro-3-Methylmalate. 2-Methylmaleate + H2O <=> D-erythro-3-Methylmalate (R03898, EC 4.2.1.35). Catalysed by 3-isopropylmalate/(R)-2-methylmalate dehydratase large subunit: leuC; 3-isopropylmalate/(R)-2-methylmalate dehydratase small subunit: leuD.
4. D-erythro-3-Methylmalate => 2-Oxobutanoate. 2-Oxobutanoate + CO2 + NADH + H+ <=> D-erythro-3-Methylmalate + NAD+ (R00994, EC 1.1.1.85). Catalysed by 3-isopropylmalate dehydrogenase: leuB.

Further reactions
* L-Threonine => 2-Oxobutanoate. L-Threonine <=> 2-Oxobutanoate + Ammonia (R00996, EC 4.3.1.19). Catalysed by threonine dehydratase: ilvA (B1L02_01310).
* 3-Methyl-2-oxobutanoic acid <=> L-Valine. L-Valine + Pyruvate <=> 3-Methyl-2-oxobutanoic acid + L-Alanine (R01215, EC 2.6.1.66). Catalysed by alanine-synthesizing transaminase: B1L02_07285.
* 3-Methyl-2-oxobutanoic acid => L-Valine. L-Valine + H2O + NAD+ <=> 3-Methyl-2-oxobutanoic acid + Ammonia + NADH + H+ (R01434, EC 1.4.1.9). Catalysed by leucine dehydrogenase: B1L02_10595.
* (S)-3-Methyl-2-oxopentanoic acid => L-Isoleucine. L-Isoleucine + NAD+ + H2O <=> (S)-3-Methyl-2-oxopentanoic acid + Ammonia + NADH + H+ (R02196, EC 1.4.1.9). Catalysed by leucine dehydrogenase: B1L02_10595.
* L-Leucine <=> 4-Methyl-2-oxopentanoate. L-Leucine + H2O + NAD+ <=> 4-Methyl-2-oxopentanoate + Ammonia + NADH + H+ (R01088, EC 1.4.1.9). Catalysed by leucine dehydrogenase: B1L02_10595.
* L-Leucine <=> 4-Methyl-2-oxopentanoate. L-Leucine + 2-Oxoglutarate <=> 4-Methyl-2-oxopentanoate + L-Glutamate (R01090, EC 2.6.1.42). Catalysed by branched-chain amino acid aminotransferase: B1L02_01300.

Name of this pathway: Valine, leucine and isoleucine biosynthesis - Pseudoalteromonas piscicida
KEGG pathway ppis00290
Class: Metabolism > Amino acid metabolism

Modules complete in this genome
* Valine/isoleucine biosynthesis, pyruvate => valine / 2-oxobutanoate => isoleucine (M00019)
* Isoleucine biosynthesis, threonine => 2-oxobutanoate => isoleucine (M00570)
* Leucine biosynthesis, 2-oxoisovalerate => 2-oxoisocaproate (M00432)
